A KEGG organism pathway
Organism: Paraburkholderia phytofirmans PsJN (Prokaryotes > Bacteria > Betaproteobacteria > Paraburkholderia)
Derived from the reference map by orthology, which does not show that the pathway is active here.

Reaction sequence 1:
(1) Pyruvate + Thiamin diphosphate => 2-(alpha-Hydroxyethyl)thiamine diphosphate. Pyruvate + Thiamin diphosphate <=> 2-(alpha-Hydroxyethyl)thiamine diphosphate + CO2 (R00014, EC 1.2.4.1). Catalysed by pyruvate dehydrogenase E1 component: Bphyt_2591, Bphyt_3972.
(2) 2-(alpha-Hydroxyethyl)thiamine diphosphate + Enzyme N6-(lipoyl)lysine <=> [Dihydrolipoyllysine-residue acetyltransferase] S-acetyldihydrolipoyllysine + Thiamin diphosphate (R03270, EC 1.2.4.1). Catalysed by pyruvate dehydrogenase E1 component: Bphyt_2591, Bphyt_3972.
(3) [Dihydrolipoyllysine-residue acetyltransferase] S-acetyldihydrolipoyllysine <=> Acetyl-CoA + Enzyme N6-(dihydrolipoyl)lysine. Acetyl-CoA + Enzyme N6-(dihydrolipoyl)lysine <=> CoA + [Dihydrolipoyllysine-residue acetyltransferase] S-acetyldihydrolipoyllysine (R02569, EC 2.3.1.12). Catalysed by pyruvate dehydrogenase E2 component (dihydrolipoyllysine-residue acetyltransferase): Bphyt_2590, Bphyt_5918.
* Alternative to steps 1-3: Pyruvate => Acetyl-CoA. Pyruvate + CoA + NAD+ <=> Acetyl-CoA + CO2 + NADH + H+ (R00209, EC 1.2.1.104). Catalysed by pyruvate dehydrogenase E1 component: Bphyt_2591, Bphyt_3972; dihydrolipoyl dehydrogenase: Bphyt_1642, Bphyt_2589; pyruvate dehydrogenase E2 component (dihydrolipoyllysine-residue acetyltransferase): Bphyt_2590, Bphyt_5918.
(4) Enzyme N6-(dihydrolipoyl)lysine <=> Enzyme N6-(lipoyl)lysine. Enzyme N6-(dihydrolipoyl)lysine + NAD+ <=> Enzyme N6-(lipoyl)lysine + NADH + H+ (R07618, EC 1.8.1.4). Catalysed by dihydrolipoyl dehydrogenase: Bphyt_1642, Bphyt_2589.

Reaction sequence 2:
(1) Acetyl-CoA <=> Acetyl phosphate. Acetyl-CoA + Orthophosphate <=> CoA + Acetyl phosphate (R00230, EC 2.3.1.8). Catalysed by phosphate acetyltransferase: Bphyt_4368, Bphyt_5578.
(2) Acetyl phosphate <=> Acetate. ATP + Acetate <=> ADP + Acetyl phosphate (R00315, EC 2.7.2.1). Catalysed by acetate kinase: Bphyt_5272.

Reaction sequence 3:
(1) Phosphoenolpyruvate + CO2 => Oxaloacetate. Orthophosphate + Oxaloacetate <=> H2O + Phosphoenolpyruvate + CO2 (R00345, EC 4.1.1.31). Catalysed by phosphoenolpyruvate carboxylase: Bphyt_1068.
(2) Oxaloacetate <=> (S)-Malate. (S)-Malate + NAD+ <=> Oxaloacetate + NADH + H+ (R00342, EC 1.1.1.37). Catalysed by malate dehydrogenase: Bphyt_6858.

Further reactions:
* (S)-Malate <=> Pyruvate + CO2. (S)-Malate + NADP+ <=> Pyruvate + CO2 + NADPH + H+ (R00216, EC 1.1.1.40). Catalysed by malate dehydrogenase (oxaloacetate-decarboxylating)(NADP+): Bphyt_3399, Bphyt_3674.
* Pyruvate <=> Phosphoenolpyruvate. ATP + Pyruvate + H2O <=> AMP + Phosphoenolpyruvate + Orthophosphate (R00199, EC 2.7.9.2). Catalysed by pyruvate, water dikinase: Bphyt_2438.
* Phosphoenolpyruvate => Pyruvate. ATP + Pyruvate <=> ADP + Phosphoenolpyruvate (R00200, EC 2.7.1.40). Catalysed by pyruvate kinase: Bphyt_3276.
* Acetyl phosphate => Acetate. Acetyl phosphate + H2O <=> Acetate + Orthophosphate (R00317, EC 3.6.1.7). Catalysed by acylphosphatase: Bphyt_7041.
* Acetate <=> Acetyl-CoA. ATP + Acetate + CoA <=> ADP + Acetyl-CoA + Orthophosphate (R00229, EC 6.2.1.13). Catalysed by acetate---CoA ligase (ADP-forming): Bphyt_4084.
* Acetate <=> Acetyl adenylate. ATP + Acetate <=> Diphosphate + Acetyl adenylate (R00316, EC 6.2.1.1). Catalysed by acetyl-CoA synthetase: Bphyt_1416, Bphyt_2727, Bphyt_5594, Bphyt_5649, Bphyt_6450.
* Acetyl adenylate <=> Acetyl-CoA. Acetyl adenylate + CoA <=> AMP + Acetyl-CoA (R00236, EC 6.2.1.1). Catalysed by acetyl-CoA synthetase: Bphyt_1416, Bphyt_2727, Bphyt_5594, Bphyt_5649, Bphyt_6450.
* Acetyl-CoA => Acetoacetyl-CoA. 2 Acetyl-CoA <=> CoA + Acetoacetyl-CoA (R00238, EC 2.3.1.9). Catalysed by acetyl-CoA C-acetyltransferase: Bphyt_0461, Bphyt_1673, Bphyt_1844, Bphyt_1850, Bphyt_4419.
* Acetyl-CoA => (S)-Malate. (S)-Malate + CoA <=> Acetyl-CoA + H2O + Glyoxylate (R00472, EC 2.3.3.9). Catalysed by malate synthase: Bphyt_1977, Bphyt_2490, Bphyt_6396.
* Pyruvate => Acetate. Pyruvate + Ubiquinone + H2O <=> Acetate + Ubiquinol + CO2 (R03145, EC 1.2.5.1). Catalysed by pyruvate dehydrogenase (quinone): Bphyt_2032, Bphyt_3125, Bphyt_6385.
* Acetate <=> Acetyl-CoA. Succinyl-CoA + Acetate <=> Acetyl-CoA + Succinate (R10343, EC 2.8.3.18). Catalysed by succinyl-CoA:acetate CoA-transferase: Bphyt_4800.
* Acetyl-CoA => Malonyl-CoA. ATP + Acetyl-CoA + HCO3- <=> ADP + Orthophosphate + Malonyl-CoA (R00742, EC 6.4.1.2). Catalysed by acetyl-CoA carboxylase, biotin carboxylase subunit: Bphyt_3427; acetyl-CoA carboxylase carboxyl transferase subunit alpha: Bphyt_2508; acetyl-CoA carboxylase carboxyl transferase subunit beta: Bphyt_6839; acetyl-CoA carboxylase biotin carboxyl carrier protein: Bphyt_3426.
* Acetyl-CoA <=> Acetate. Acetyl-CoA + Propanoate <=> Acetate + Propanoyl-CoA (R00928, EC 2.8.3.1). Catalysed by propionate CoA-transferase: Bphyt_1595, Bphyt_4180.
* Acetyl-CoA => alpha-Isopropylmalate. alpha-Isopropylmalate + CoA <=> Acetyl-CoA + 3-Methyl-2-oxobutanoic acid + H2O (R01213, EC 2.3.3.13). Catalysed by 2-isopropylmalate synthase: Bphyt_0573, Bphyt_1333, Bphyt_2683.
* Pyruvate <=> (R)-Lactate. (R)-Lactate + Quinone <=> Pyruvate + Hydroquinone (R11591, EC 1.1.5.12). Catalysed by D-lactate dehydrogenase (quinone): Bphyt_2057.
* (R)-Lactate => Pyruvate. (R)-Lactate + 2 Ferricytochrome c <=> Pyruvate + 2 Ferrocytochrome c + 2 H+ (R00197, EC 1.1.2.4). Catalysed by D-lactate dehydrogenase (cytochrome): Bphyt_0721.
* (R)-Lactate <=> Pyruvate. (R)-Lactate + NAD+ <=> Pyruvate + NADH + H+ (R00704, EC 1.1.1.28). Catalysed by D-lactate dehydrogenase (quinone): Bphyt_2057; D-lactate dehydrogenase: Bphyt_0787.
* Phosphoenolpyruvate => Pyruvate. Nucleoside triphosphate + Pyruvate <=> NDP + Phosphoenolpyruvate (R02320, EC 2.7.1.40). Catalysed by pyruvate kinase: Bphyt_3276.
* Oxaloacetate <=> Phosphoenolpyruvate. GTP + Oxaloacetate <=> GDP + Phosphoenolpyruvate + CO2 (R00431, EC 4.1.1.32). Catalysed by phosphoenolpyruvate carboxykinase (GTP): Bphyt_0304.
* Oxaloacetate <=> Phosphoenolpyruvate. ITP + Oxaloacetate <=> IDP + Phosphoenolpyruvate + CO2 (R00726, EC 4.1.1.32). Catalysed by phosphoenolpyruvate carboxykinase (GTP): Bphyt_0304.
* (S)-Malate <=> Fumarate. (S)-Malate <=> Fumarate + H2O (R01082, EC 4.2.1.2). Catalysed by fumarate hydratase, class I: Bphyt_1413; fumarate hydratase, class II: Bphyt_2947.
* Ethanol <=> Acetaldehyde. Ethanol + NADP+ <=> Acetaldehyde + NADPH + H+ (R00746, EC 1.1.1.2). Catalysed by alcohol dehydrogenase (NADP+): Bphyt_1700; alcohol dehydrogenase (NADP+): Bphyt_4928, Bphyt_5515.
* Acetaldehyde <=> Acetyl-CoA. Acetaldehyde + CoA + NAD+ <=> Acetyl-CoA + NADH + H+ (R00228, EC 1.2.1.10). Catalysed by acetaldehyde dehydrogenase: Bphyt_1467.
* Acetaldehyde <=> Acetate. Acetaldehyde + NAD+ + H2O <=> Acetate + NADH + H+ (R00710, EC 1.2.1.3). Catalysed by aldehyde dehydrogenase (NAD+): Bphyt_1095, Bphyt_1517, Bphyt_5195, Bphyt_5518, Bphyt_6025, Bphyt_6154, Bphyt_7193.
* Acetaldehyde <=> Acetate. Acetaldehyde + NADP+ + H2O <=> Acetate + NADPH + H+ (R00711, EC 1.2.1.-). Catalysed by aldehyde dehydrogenase: Bphyt_0024.
* Ethanol <=> Acetaldehyde. Ethanol + NAD+ <=> Acetaldehyde + NADH + H+ (R00754, EC 1.1.1.1). Catalysed by S-(hydroxymethyl)glutathione dehydrogenase / alcohol dehydrogenase: Bphyt_0108, Bphyt_3253, Bphyt_5114; alcohol dehydrogenase, propanol-preferring: Bphyt_6316.
* (R)-S-Lactoylglutathione => (R)-Lactate. (R)-S-Lactoylglutathione + H2O <=> Glutathione + (R)-Lactate (R01736, EC 3.1.2.6). Catalysed by hydroxyacylglutathione hydrolase: Bphyt_0402, Bphyt_2871.
* (R)-Lactaldehyde <=> Methylglyoxal. (R)-Lactaldehyde + NAD+ <=> Methylglyoxal + NADH + H+ (R02527, EC 1.1.1.79). Catalysed by glyoxylate/hydroxypyruvate reductase: Bphyt_0441, Bphyt_6094.
* Methylglyoxal => Pyruvate. Methylglyoxal + NAD+ + H2O <=> Pyruvate + NADH + H+ (R00203, EC 1.2.1.22). Catalysed by lactaldehyde dehydrogenase / glycolaldehyde dehydrogenase: Bphyt_1990.
* (S)-Lactaldehyde => (S)-Lactate. (S)-Lactaldehyde + NAD+ + H2O <=> (S)-Lactate + NADH + H+ (R01446, EC 1.2.1.22). Catalysed by lactaldehyde dehydrogenase / glycolaldehyde dehydrogenase: Bphyt_1990.
* (R)-S-Lactoylglutathione <=> Methylglyoxal. (R)-S-Lactoylglutathione <=> Glutathione + Methylglyoxal (R02530, EC 4.4.1.5). Catalysed by lactoylglutathione lyase: Bphyt_0681, Bphyt_2223, Bphyt_2724, Bphyt_5509.
* Ethanol => Acetaldehyde. Ethanol + Ubiquinone <=> Acetaldehyde + Ubiquinol (R09479, EC 1.1.5.5). Catalysed by alcohol dehydrogenase (quinone), cytochrome c subunit: Bphyt_0226, Bphyt_2030, Bphyt_4638, Bphyt_4961.

Other genes on the map:
* Bphyt_2276: glyoxylate/hydroxypyruvate/2-ketogluconate reductase [K00090; EC 1.1.1.79, 1.1.1.81, 1.1.1.215]
* Bphyt_2929: glyoxylate/hydroxypyruvate/2-ketogluconate reductase [K00090; EC 1.1.1.79, 1.1.1.81, 1.1.1.215]

Compounds on the reference map, across all species:
Pyruvate; Acetyl-CoA; Acetate; Oxaloacetate; Succinate; Formate; Thiamin diphosphate; Phosphoenolpyruvate; Malonyl-CoA; Acetaldehyde; Fumarate; (S)-Malate; (S)-Lactate; Acetyl phosphate; (R)-Lactate; Acetoacetyl-CoA; (S)-Lactaldehyde; Ethanol; Methylglyoxal; (R)-Lactaldehyde; (R)-2-Hydroxybutane-1,2,4-tricarboxylate; (R)-2-Ethylmalate; alpha-Isopropylmalate; Acetylenedicarboxylate; (R)-S-Lactoylglutathione; 2-Hydroxyethylenedicarboxylate; 2-(alpha-Hydroxyethyl)thiamine diphosphate; Acetyl adenylate; 2-Propylmalate; Enzyme N6-(lipoyl)lysine; Enzyme N6-(dihydrolipoyl)lysine; [Dihydrolipoyllysine-residue acetyltransferase] S-acetyldihydrolipoyllysine

Name of this pathway: Pyruvate metabolism - Paraburkholderia phytofirmans PsJN
KEGG pathway bpy00620
Class: Metabolism > Carbohydrate metabolism

Modules complete in this genome:
* Phosphate acetyltransferase-acetate kinase pathway, acetyl-CoA => acetate (M00579)
* CAM (Crassulacean acid metabolism), dark (M00168)
* Pyruvate oxidation, pyruvate => acetyl-CoA (M00307)

Related pathways:
* Glycolysis / Gluconeogenesis; Citrate cycle (TCA cycle); Fatty acid biosynthesis; Alanine, aspartate and glutamate metabolism; Glycine, serine and threonine metabolism; Valine, leucine and isoleucine biosynthesis; Lysine biosynthesis; Glyoxylate and dicarboxylate metabolism; Propanoate metabolism; Butanoate metabolism; Nicotinate and nicotinamide metabolism; Biosynthesis of enediyne antibiotics
